L-isoleucine biosynthesis in Reticulibacter mediterranei

Class: Amino-acid biosynthesis. Proteins placed by automatic annotation (unreviewed entries).

Sub-pathway: L-isoleucine from 2-oxobutanoate
Step 1 of 4: acetolactate synthase (EC 2.2.1.6). Genes: KSF_043690 (A0A8J3IQ77), KSF_059200 (A0A8J3N2M1), KSF_059210 (A0A8J3N4W0)
  2 pyruvate + H(+) = (2S)-2-acetolactate + CO2 [RHEA:25249]
Step 2 of 4: ketol-acid reductoisomerase (NADP(+)) (EC 1.1.1.86); ketol-acid reductoisomerase [NAD(P)(+)] (EC 1.1.1.383). Genes: ilvC (KSF_059220, A0A8J3N268)
  (2R)-2,3-dihydroxy-3-methylbutanoate + NADP(+) = (2S)-2-acetolactate + NADPH + H(+) [RHEA:22068]
  (2R,3R)-2,3-dihydroxy-3-methylpentanoate + NADP(+) = (S)-2-ethyl-2-hydroxy-3-oxobutanoate + NADPH + H(+) [RHEA:13493]
Step 3 of 4: dihydroxy-acid dehydratase (EC 4.2.1.9). Genes: ilvD_2 (KSF_083070, A0A8J3N4P5)
  (2R)-2,3-dihydroxy-3-methylbutanoate = 3-methyl-2-oxobutanoate + H2O [RHEA:24809]
  (2R,3R)-2,3-dihydroxy-3-methylpentanoate = (S)-3-methyl-2-oxopentanoate + H2O [RHEA:27694]
Step 3 of 4: dihydroxy-acid dehydratase (EC 4.2.1.9). Genes: ilvD_1 (KSF_050620, A0A8J3INV0)
  (2R,3R)-2,3-dihydroxy-3-methylpentanoate = (S)-3-methyl-2-oxopentanoate + H2O [RHEA:27694]
  (2R)-2,3-dihydroxy-3-methylbutanoate = 3-methyl-2-oxobutanoate + H2O [RHEA:24809]
Step 4 of 4: branched-chain-amino-acid transaminase (EC 2.6.1.42). Genes: ilvE (KSF_031960, A0A8J3IIN6)
  L-isoleucine + 2-oxoglutarate = (S)-3-methyl-2-oxopentanoate + L-glutamate [RHEA:24801]
  L-leucine + 2-oxoglutarate = 4-methyl-2-oxopentanoate + L-glutamate [RHEA:18321]
  L-valine + 2-oxoglutarate = 3-methyl-2-oxobutanoate + L-glutamate [RHEA:24813]

Not placed at a step:
Other members. Genes: KSF_036100 (A0A8J3N141)
